CTP biosynthesis via de novo pathway in Pygoscelis adeliae

Class: Pyrimidine metabolism. Proteins placed by automatic annotation (unreviewed entries).

Sub-pathway: CTP from UDP
Step 2 of 2: CTP synthase (glutamine hydrolyzing) (EC 6.3.4.2). Genes: AS28_11515 (A0A093NNY0)
  UTP + L-glutamine + ATP + H2O = CTP + L-glutamate + ADP + phosphate + 2 H(+) [RHEA:26426]
